A KEGG organism pathway
Organism: Lactobacillus amylolyticus (Prokaryotes > Bacteria > Bacilli > Lactobacillus)
Projected from a reference pathway through KEGG orthologs, so not all of it need apply to this organism.

[Reaction sequence 1]
Step 1: Dimethylallyl diphosphate + Isopentenyl diphosphate => Geranyl diphosphate. Dimethylallyl diphosphate + Isopentenyl diphosphate <=> Diphosphate + Geranyl diphosphate (R01658, EC 2.5.1.1). Catalysed by geranylgeranyl diphosphate synthase, type II: B1745_02635.
Step 2: Geranyl diphosphate + Isopentenyl diphosphate => trans,trans-Farnesyl diphosphate. Geranyl diphosphate + Isopentenyl diphosphate <=> Diphosphate + trans,trans-Farnesyl diphosphate (R02003, EC 2.5.1.10). Catalysed by geranylgeranyl diphosphate synthase, type II: B1745_02635.
Step 3: trans,trans-Farnesyl diphosphate + Isopentenyl diphosphate => Geranylgeranyl diphosphate. trans,trans-Farnesyl diphosphate + Isopentenyl diphosphate <=> Diphosphate + Geranylgeranyl diphosphate (R02061, EC 2.5.1.29). Catalysed by geranylgeranyl diphosphate synthase, type II: B1745_02635.

[Reaction sequence 2 (genes listed for only part of it)]
Step 1: Acetyl-CoA <=> Acetoacetyl-CoA. 2 Acetyl-CoA <=> CoA + Acetoacetyl-CoA (R00238, EC 2.3.1.9). Catalysed by acetyl-CoA C-acetyltransferase: B1745_05025.
Step 2: Acetoacetyl-CoA + Acetyl-CoA => (S)-3-Hydroxy-3-methylglutaryl-CoA. (S)-3-Hydroxy-3-methylglutaryl-CoA + CoA <=> Acetyl-CoA + H2O + Acetoacetyl-CoA (R01978, EC 2.3.3.10). Catalysed by hydroxymethylglutaryl-CoA synthase: B1745_05015.
Step 3: (S)-3-Hydroxy-3-methylglutaryl-CoA => (R)-Mevalonate. Reaction R02082. No gene is listed for this step.
Step 4: (R)-Mevalonate => (R)-5-Phosphomevalonate. ATP + (R)-Mevalonate <=> ADP + (R)-5-Phosphomevalonate (R02245, EC 2.7.1.36). Catalysed by mevalonate kinase: B1745_03430.
Step 5: (R)-5-Phosphomevalonate => (R)-5-Diphosphomevalonate. ATP + (R)-5-Phosphomevalonate <=> ADP + (R)-5-Diphosphomevalonate (R03245, EC 2.7.4.2). Catalysed by phosphomevalonate kinase: B1745_03420.
Step 6: (R)-5-Diphosphomevalonate => Isopentenyl diphosphate. ATP + (R)-5-Diphosphomevalonate <=> ADP + Orthophosphate + Isopentenyl diphosphate + CO2 (R01121, EC 4.1.1.33). Catalysed by diphosphomevalonate decarboxylase: B1745_03425.
Step 7: Isopentenyl diphosphate <=> Dimethylallyl diphosphate (R01123, EC 5.3.3.2). Catalysed by isopentenyl-diphosphate Delta-isomerase: B1745_03415.

[Further reactions]
  (S)-3-Hydroxy-3-methylglutaryl-CoA <=> (R)-Mevalonate. (R)-Mevalonate + CoA + 2 NAD+ <=> (S)-3-Hydroxy-3-methylglutaryl-CoA + 2 NADH + 2 H+ (R02081, EC 1.1.1.88). Catalysed by hydroxymethylglutaryl-CoA reductase: B1745_05020.
  D-Glyceraldehyde 3-phosphate + Pyruvate <=> 1-Deoxy-D-xylulose 5-phosphate. Pyruvate + D-Glyceraldehyde 3-phosphate <=> 1-Deoxy-D-xylulose 5-phosphate + CO2 (R05636, EC 2.2.1.7). Catalysed by 1-deoxy-D-xylulose-5-phosphate synthase: B1745_07895.
  trans,trans-Farnesyl diphosphate => di-trans,poly-cis-Undecaprenyl diphosphate. trans,trans-Farnesyl diphosphate + 8 Isopentenyl diphosphate <=> di-trans,poly-cis-Undecaprenyl diphosphate + 8 Diphosphate (R06447, EC 2.5.1.31). Catalysed by undecaprenyl diphosphate synthase: B1745_02935.

This pathway is Terpenoid backbone biosynthesis - Lactobacillus amylolyticus.
KEGG pathway lamy00900
Class: Metabolism > Metabolism of terpenoids and polyketides

[Modules complete in this genome]
  C10-C20 isoprenoid biosynthesis, bacteria (M00364)
